Organism: Planococcus maritimus. Proteins placed by automatic annotation (unreviewed entries).

Sub-pathway: L-alanine and anthranilate from L-kynurenine
Step 1 of 1: kynureninase (EC 3.7.1.3). Genes: kynU (H1Q58_05255, A0A7D7RHS8)
  3-hydroxy-L-kynurenine + H2O = 3-hydroxyanthranilate + L-alanine + H(+) [RHEA:25143]
  L-kynurenine + H2O = anthranilate + L-alanine + H(+) [RHEA:16813]

Pathway: L-kynurenine degradation (amino-acid degradation) in Planococcus maritimus.
